# Redox homeostasis > hydrogen peroxide removal > peroxiredoxin activities

Organism: Galdieria sulphuraria
Source: MapMan bin assignment (Mercator4 X4, Ensembl Plants 39)

Redox homeostasis > hydrogen peroxide removal > peroxiredoxin activities > type-2 peroxiredoxin (PrxII) (2):
Gasu_23160, Gasu_48260

Identifier: 10.4.3
Parent bin: Redox homeostasis > hydrogen peroxide removal
Child terms with annotated genes: Redox homeostasis > hydrogen peroxide removal > peroxiredoxin activities > type-2 peroxiredoxin (PrxII) (2)
